EMBL GEMs Vibrio diazotrophicus NBRC 103148: Starch and sucrose metabolism
Organism: Vibrio diazotrophicus NBRC 103148
4 reactions and 4 genes.
The model file names no subsystems; reactions are grouped by the subsystem or pathway that their identifiers have in BiGG, VMH, KEGG or MetaCyc, so a group may be only a fragment of its pathway.

reaction | equation | compartment | EC | gene rule | PMID
BGLA: Beta-glucosidase | H2O + Cellobiose → 2 D-Glucose | cytosol | 3.2.1.74 | AAGA51_RS18260 [WP_042483271_1] or AAGA51_RS06555 [WP_042488637_1] | -
FFSD1r: Beta-fructofuranosidase | H2O + Alpha,alpha'-Trehalose 6-phosphate → D-Fructose + D-Glucose 6-phosphate | cytosol | - | AAGA51_RS19405 [WP_042485933_1] | -
MAL6PG: Maltose 6  phosphate glucosidase | H2O + Maltose 6'-phosphate → D-Glucose 6-phosphate + D-Glucose | cytosol | 3.2.1.122 | AAGA51_RS19405 [WP_042485933_1] | -
MALT: Alpha glucosidase | H2O + Maltose → 2 D-Glucose | cytosol | 3.2.1.20 | AAGA51_RS21000 [WP_042479464_1] | -

Genes: AAGA51_RS18260, AAGA51_RS06555, AAGA51_RS19405, AAGA51_RS21000